Gut microbiome atlas model msp_0811: Phenylpropanoid biosynthesis
Organism: [Staphylococcus] sp. CAG:324 (metagenomic species pangenome msp_0811)
7 reactions.
The model file names no subsystems; reactions are grouped by the subsystem or pathway that their identifiers have in BiGG, VMH, KEGG or MetaCyc, so a group may be only a fragment of its pathway.

reaction | equation | compartment | EC | gene rule | PMID
3,4-Dihydroxy-trans-cinnamate:CoA ligase (AMP-forming) | ATP + CoA + H+ + Caffeate -> PPi + AMP + Caffeoyl-CoA | cytosol | 6.2.1.12 | - | -
Ferulate:CoA ligase (AMP-forming) | ATP + CoA + H+ + Ferulate -> PPi + AMP + Feruloyl-CoA | cytosol | 6.2.1.12 | - | -
Sinapate:CoA ligase (AMP-forming) | ATP + CoA + H+ + Sinapate -> PPi + AMP + Sinapoyl-CoA | cytosol | 6.2.1.12 | - | -
S-adenosyl-L-methionine:caffeoyl-CoA 3-O-methyltransferase | S-Adenosyl-L-methionine + 5-Hydroxyferuloyl-CoA <-> S-Adenosyl-homocysteine + H+ + Sinapoyl-CoA | cytosol | 2.1.1.104 | - | -
trans-Cinnamate:CoA ligase (AMP-forming) | ATP + CoA + H+ + (E)-Cinnamate -> PPi + AMP + Cinnamoyl-CoA | cytosol | 6.2.1.12 | - | -
beta-D-Glucosyl-2-coumarinate glucohydrolase | H2O + beta-D-Glucosyl-2-coumarinate -> D-Glucose + 2-Coumarinate | cytosol | 3.2.1.21 | - | -
4-coumarate:CoA ligase (AMP-forming) | ATP + CoA + H+ + 5-Hydroxyferulate -> PPi + AMP + 5-Hydroxyferuloyl-CoA | cytosol | 6.2.1.12 | - | -